# Porphyrin metabolism - Staphylococcus debuckii
KEGG pathway sdb00860
Organism: Staphylococcus debuckii (Prokaryotes > Bacteria > Bacilli > Staphylococcus)
Projected from a reference pathway through KEGG orthologs, so not all of it need apply to this organism.
Class: Metabolism > Metabolism of cofactors and vitamins

Porphyrins are a group of chemical compounds with the backbone ring structure consisting of four linked pyrrole units. Metal complexes of porphyrins, as well as those of corrinoids with the one-carbon shorter ring structure, play important biological roles. They include iron-containing heme, magnesium-containing chlorophyll, nickel-containing coenzyme F430 and cobalt-containing cobamide (such as vitamin B12 coenzyme) as shown in this map.

## Heme biosynthesis, plants and bacteria, glutamate => heme (module M00121, partly present)
1) L-Glutamate => L-Glutamyl-tRNA(Glu). Reaction R05578. No gene is listed for this step.
2) L-Glutamyl-tRNA(Glu) => (S)-4-Amino-5-oxopentanoate. L-Glutamyl-tRNA(Glu) + NADPH + H+ <=> (S)-4-Amino-5-oxopentanoate + tRNA(Glu) + NADP+ (R04109, EC 1.2.1.70). Catalysed by glutamyl-tRNA reductase: CNQ82_08200.
3) (S)-4-Amino-5-oxopentanoate => 5-Aminolevulinate. 5-Aminolevulinate <=> (S)-4-Amino-5-oxopentanoate (R02272, EC 5.4.3.8). Catalysed by glutamate-1-semialdehyde 2,1-aminomutase: hemL (CNQ82_08175), CNQ82_09165.
4) 5-Aminolevulinate => Porphobilinogen. 2 5-Aminolevulinate <=> Porphobilinogen + 2 H2O (R00036, EC 4.2.1.24). Catalysed by porphobilinogen synthase: hemB (CNQ82_08180).
5) Porphobilinogen => Hydroxymethylbilane. 4 Porphobilinogen + H2O <=> Hydroxymethylbilane + 4 Ammonia (R00084, EC 2.5.1.61). Catalysed by hydroxymethylbilane synthase: CNQ82_08190.
6) Hydroxymethylbilane => Uroporphyrinogen III. Hydroxymethylbilane <=> Uroporphyrinogen III + H2O (R03165, EC 4.2.1.75). Catalysed by uroporphyrinogen-III synthase: CNQ82_08185.
7) Uroporphyrinogen III => Coproporphyrinogen III. Uroporphyrinogen III <=> Coproporphyrinogen III + 4 CO2 (R03197, EC 4.1.1.37). Catalysed by uroporphyrinogen decarboxylase: hemE (CNQ82_08870).
8) Coproporphyrinogen III => Protoporphyrinogen IX. Reaction R03220 or R06895. No gene is listed for this step.
9) Protoporphyrinogen IX => Protoporphyrin. Protoporphyrinogen IX + 3 Acceptor <=> Protoporphyrin + 3 Reduced acceptor (R12605, EC 1.3.99.-). Catalysed by protoporphyrinogen IX oxidase: CNQ82_02670.
10) Protoporphyrin => Heme. Protoporphyrin + Fe2+ <=> Heme + 2 H+ (R00310, EC 4.98.1.1). Catalysed by protoporphyrin/coproporphyrin ferrochelatase: hemH (CNQ82_08865).

## Heme biosynthesis, bacteria, glutamyl-tRNA => coproporphyrin III => heme (module M00926, partly present)
1) L-Glutamyl-tRNA(Glu) => (S)-4-Amino-5-oxopentanoate. Reaction R04109 (CNQ82_08200), as in step 2 of module M00121.
2) (S)-4-Amino-5-oxopentanoate => 5-Aminolevulinate. Reaction R02272 (hemL, CNQ82_09165), as in step 3 of module M00121.
3) 5-Aminolevulinate => Porphobilinogen. Reaction R00036 (hemB), as in step 4 of module M00121.
4) Porphobilinogen => Hydroxymethylbilane. Reaction R00084 (CNQ82_08190), as in step 5 of module M00121.
5) Hydroxymethylbilane => Uroporphyrinogen III. Reaction R03165 (CNQ82_08185), as in step 6 of module M00121.
6) Uroporphyrinogen III => Coproporphyrinogen III. Reaction R03197 (hemE), as in step 7 of module M00121.
7) Coproporphyrinogen III => Coproporphyrin III. Reaction R04178. No gene is listed for this step.
8) Coproporphyrin III => Fe-coproporphyrin III. Fe-coproporphyrin III + 2 H+ <=> Coproporphyrin III + Fe2+ (R11329, EC 4.99.1.9). Catalysed by protoporphyrin/coproporphyrin ferrochelatase: hemH.
9) Fe-coproporphyrin III => Heme. Fe-coproporphyrin III + 2 Hydrogen peroxide <=> Heme + 2 CO2 + 4 H2O (R11522, EC 1.3.98.5). Catalysed by hydrogen peroxide-dependent heme synthase: CNQ82_12765.

## Siroheme biosynthesis, glutamyl-tRNA => siroheme (module M00846, partly present)
1) L-Glutamyl-tRNA(Glu) => (S)-4-Amino-5-oxopentanoate. Reaction R04109 (CNQ82_08200), as in step 2 of module M00121.
2) (S)-4-Amino-5-oxopentanoate => 5-Aminolevulinate. Reaction R02272 (hemL, CNQ82_09165), as in step 3 of module M00121.
3) 5-Aminolevulinate => Porphobilinogen. Reaction R00036 (hemB), as in step 4 of module M00121.
4) Porphobilinogen => Hydroxymethylbilane. Reaction R00084 (CNQ82_08190), as in step 5 of module M00121.
5) Hydroxymethylbilane => Uroporphyrinogen III. Reaction R03165 (CNQ82_08185), as in step 6 of module M00121.
6) Uroporphyrinogen III => Precorrin 2. 2 S-Adenosyl-L-methionine + Uroporphyrinogen III <=> 2 S-Adenosyl-L-homocysteine + Precorrin 2 (R03194, EC 2.1.1.107). Catalysed by uroporphyrin-III C-methyltransferase: cobA (CNQ82_00745), cobA (CNQ82_11460).
7) Precorrin 2 => Sirohydrochlorin. Precorrin 2 + NAD+ <=> Sirohydrochlorin + NADH + H+ (R03947, EC 1.3.1.76). Catalysed by precorrin-2 dehydrogenase: CNQ82_11475.
8) Sirohydrochlorin => Siroheme. Reaction R02864. No gene is listed for this step.

## Further reactions
Uroporphyrinogen I => Coproporphyrinogen I. Uroporphyrinogen I <=> Coproporphyrinogen I + 4 CO2 (R04972, EC 4.1.1.37). Catalysed by uroporphyrinogen decarboxylase: hemE.
Heme => Heme O. Heme + H2O + trans,trans-Farnesyl diphosphate <=> Heme O + Diphosphate (R07411, EC 2.5.1.141). Catalysed by heme o synthase: CNQ82_05440.
Heme O => Heme A. Heme O + H2O + 2 Acceptor <=> Heme A + 2 Reduced acceptor (R07412, EC 1.17.99.9). Catalysed by heme a synthase: CNQ82_05435.
Heme => 5-Oxo-delta-bilirubin + Fe2+. Heme + 5 Reduced acceptor + 4 Oxygen <=> 5-Oxo-delta-bilirubin + Fe2+ + Formaldehyde + 5 Acceptor + 4 H2O (R10468, EC 1.14.99.48). Catalysed by heme oxygenase (staphylobilin-producing): CNQ82_10340.
